Aminoacyl-tRNA synthetases in Candidate division WOR-3 bacterium

Genome GCA_020341755.1 (Other_Bacteria); 20 of 26 orthologous groups present.

- AlaS, Alanyl-tRNA synthetase (COG0013; EC 6.1.1.7): JSW02_05495 (UCC12981.1, 856 aa)
  tRNA(Ala) + L-alanine + ATP = L-alanyl-tRNA(Ala) + AMP + diphosphate
- AsnS, Aspartyl/asparaginyl-tRNA synthetase (COG0017; EC 6.1.1.22): JSW02_02425 (UCC12411.1, 429 aa)
  tRNA(Asn) + L-asparagine + ATP = L-asparaginyl-tRNA(Asn) + AMP + diphosphate + H(+)
- ArgS, Arginyl-tRNA synthetase (COG0018; EC 6.1.1.19): JSW02_10350 (UCC11732.1, 524 aa)
  tRNA(Arg) + L-arginine + ATP = L-arginyl-tRNA(Arg) + AMP + diphosphate
- AspS, Aspartyl-tRNA synthetase (COG0173; EC 6.1.1.12): JSW02_02235 (UCC13073.1, 496 aa)
  tRNA(Asp) + L-aspartate + ATP = L-aspartyl-tRNA(Asp) + AMP + diphosphate
- CysS, Cysteinyl-tRNA synthetase (COG0215; EC 6.1.1.16): JSW02_04605 (UCC12810.1, 492 aa)
  tRNA(Cys) + L-cysteine + ATP = L-cysteinyl-tRNA(Cys) + AMP + diphosphate
- GlyS, Glycyl-tRNA synthetase beta subunit (COG0751; EC 6.1.1.14): JSW02_02240 (UCC12375.1, 680 aa)
  tRNA(Gly) + glycine + ATP = glycyl-tRNA(Gly) + AMP + diphosphate
- GlyQ, Glycyl-tRNA synthetase alpha subunit (COG0752; EC 6.1.1.14): JSW02_02245 (UCC12376.1, 295 aa)
  tRNA(Gly) + glycine + ATP = glycyl-tRNA(Gly) + AMP + diphosphate
- HisS, Histidyl-tRNA synthetase (COG0124; EC 6.1.1.21): JSW02_09980 (UCC11662.1, 413 aa)
  tRNA(His) + L-histidine + ATP = L-histidyl-tRNA(His) + AMP + diphosphate + H(+)
- IleS, Isoleucyl-tRNA synthetase (COG0060; EC 6.1.1.5): JSW02_04670 (UCC12821.1, 576 aa), JSW02_06075 (UCC13107.1, 247 aa)
  tRNA(Ile) + L-isoleucine + ATP = L-isoleucyl-tRNA(Ile) + AMP + diphosphate
- LeuS, Leucyl-tRNA synthetase (COG0495; EC 6.1.1.4): JSW02_03700 (UCC12645.1, 813 aa)
  tRNA(Leu) + L-leucine + ATP = L-leucyl-tRNA(Leu) + AMP + diphosphate
- LysU, Lysyl-tRNA synthetase (class II) (COG1190; EC 6.1.1.6): JSW02_06165 (UCC13109.1, 510 aa)
  tRNA(Lys) + L-lysine + ATP = L-lysyl-tRNA(Lys) + AMP + diphosphate
- MetG, Methionyl-tRNA synthetase (COG0143; EC 6.1.1.10): JSW02_01975 (UCC12327.1, 656 aa)
  tRNA(Met) + L-methionine + ATP = L-methionyl-tRNA(Met) + AMP + diphosphate
- PheS, Phenylalanyl-tRNA synthetase alpha subunit (COG0016; EC 6.1.1.20): JSW02_00280 (UCC12005.1, 333 aa)
  tRNA(Phe) + L-phenylalanine + ATP = L-phenylalanyl-tRNA(Phe) + AMP + diphosphate + H(+)
- PheT, Phenylalanyl-tRNA synthetase beta subunit (COG0072; EC 6.1.1.20): JSW02_00285 (UCC12006.1, 776 aa)
  tRNA(Phe) + L-phenylalanine + ATP = L-phenylalanyl-tRNA(Phe) + AMP + diphosphate + H(+)
- ProS, Prolyl-tRNA synthetase (COG0442; EC 6.1.1.15): JSW02_04235 (UCC12742.1, 572 aa)
  tRNA(Pro) + L-proline + ATP = L-prolyl-tRNA(Pro) + AMP + diphosphate
- SerS, Seryl-tRNA synthetase (COG0172; EC 6.1.1.11): JSW02_06460 (UCC11003.1, 421 aa)
  (1) tRNA(Ser) + L-serine + ATP = L-seryl-tRNA(Ser) + AMP + diphosphate + H(+). (2) tRNA(Sec) + L-serine + ATP = L-seryl-tRNA(Sec) + AMP + diphosphate + H(+)
- TrpS, Tryptophanyl-tRNA synthetase (COG0180; EC 6.1.1.2): JSW02_08365 (UCC11355.1, 331 aa)
  tRNA(Trp) + L-tryptophan + ATP = L-tryptophyl-tRNA(Trp) + AMP + diphosphate + H(+)
- TyrS, Tyrosyl-tRNA synthetase (COG0162; EC 6.1.1.1): JSW02_08760 (UCC11431.1, 399 aa)
  tRNA(Tyr) + L-tyrosine + ATP = L-tyrosyl-tRNA(Tyr) + AMP + diphosphate + H(+)
- ThrS, Threonyl-tRNA synthetase (COG0441; EC 6.1.1.3): JSW02_00260 (UCC12001.1, 631 aa)
  tRNA(Thr) + L-threonine + ATP = L-threonyl-tRNA(Thr) + AMP + diphosphate + H(+)
- ValS, Valyl-tRNA synthetase (COG0525; EC 6.1.1.9): JSW02_03370 (UCC12583.1, 511 aa)
  tRNA(Val) + L-valine + ATP = L-valyl-tRNA(Val) + AMP + diphosphate
Not found in this genome: GatA (COG0154), GatB (COG0064), GatC (COG0721), GRS1 (COG0423), LysS (COG1384), SepRS (COG2024)
